A KEGG organism pathway
Organism: Gavia stellata (red-throated loon) (Eukaryotes > Animals > Birds > other Neoaves)
The steps and any description are KEGG's general ones. This genome's genes are matched to them by orthology.
Only part of this genome's gene assignments is listed here.

[Genes]
* B3GNT2 (104260554): UDP-GlcNAc:betaGal beta-1,3-N-acetylglucosaminyltransferase 2 [K00741; EC 2.4.1.149]
* ST3GAL1 (104263153): CMP-N-acetylneuraminate-beta-galactosamide- alpha-2,3-sialyltransferase 1 [K00780; EC 2.4.3.2, 2.4.3.4]
* ST3GAL3 (104253990): CMP-N-acetylneuraminate-beta-1,4-galactoside alpha-2,3-sialyltransferase [K00781; EC 2.4.3.6]
* CHST1 (104258124): carbohydrate sulfotransferase 1 [K01022; EC 2.8.2.21]
* CHST4 (104263239): carbohydrate sulfotransferase 4 [K04746; EC 2.8.2.-]
* B4GALT1 (104255114): beta-1,4-galactosyltransferase 1 [K07966; EC 2.4.1.22, 2.4.1.90, 2.4.1.38, 2.4.1.-]
* B4GALT2 (104260758): LOW QUALITY PROTEIN: beta-1,4-galactosyltransferase 2-like [K07967; EC 2.4.1.22, 2.4.1.90, 2.4.1.38, 2.4.1.-]
* B4GALT3 (104259788): beta-1,4-galactosyltransferase 3 [K07968; EC 2.4.1.90, 2.4.1.38, 2.4.1.-]
* B4GALT4 (104259789): beta-1,4-galactosyltransferase 4 [K07969; EC 2.4.1.90, 2.4.1.275, 2.4.1.-]
* B3GNT7 (104258199): UDP-GlcNAc:betaGal beta-1,3-N-acetylglucosaminyltransferase 7 [K09664; EC 2.4.1.-]
* 104259228: carbohydrate sulfotransferase 5-like [K09671; EC 2.8.2.-]

This pathway is Glycosaminoglycan biosynthesis - keratan sulfate - Gavia stellata (red-throated loon).
KEGG pathway gste00533
Class: Metabolism > Glycan biosynthesis and metabolism
